Butanoate metabolism - Corynebacterium marinum
KEGG pathway cmq00650
Organism: Corynebacterium marinum (Prokaryotes > Bacteria > Actinomycetota > Corynebacterium)
Projected from a reference pathway through KEGG orthologs, so not all of it need apply to this organism.
Class: Metabolism > Carbohydrate metabolism

GABA (gamma-Aminobutyrate) shunt (module M00027, partly present)
1) L-Glutamate => 4-Aminobutanoate. Reaction R00261. No gene is listed for this step.
2) 4-Aminobutanoate <=> Succinate semialdehyde. 4-Aminobutanoate + 2-Oxoglutarate <=> Succinate semialdehyde + L-Glutamate (R01648, EC 2.6.1.19). Catalysed by 4-aminobutyrate aminotransferase / (S)-3-amino-2-methylpropionate transaminase / 5-aminovalerate transaminase: gabT (B840_03585).
3) Succinate semialdehyde => Succinate. Succinate semialdehyde + NAD+ + H2O <=> Succinate + NADH + H+ (R00713, EC 1.2.1.16). Catalysed by succinate-semialdehyde dehydrogenase / glutarate-semialdehyde dehydrogenase: gabD3 (B840_03580), gabD2 (B840_03310), gabD1 (B840_00430). Alternatively: Succinate semialdehyde + NADP+ + H2O <=> Succinate + NADPH + H+ (R00714, EC 1.2.1.16, 1.2.1.79). Catalysed by succinate-semialdehyde dehydrogenase / glutarate-semialdehyde dehydrogenase: gabD3, gabD2, gabD1.

Further reactions
* Acetyl-CoA <=> Acetoacetyl-CoA. 2 Acetyl-CoA <=> CoA + Acetoacetyl-CoA (R00238, EC 2.3.1.9). Catalysed by acetyl-CoA C-acetyltransferase: phbA (B840_09615).
* Acetoacetate <=> Acetoacetyl-CoA. Succinyl-CoA + Acetoacetate <=> Succinate + Acetoacetyl-CoA (R00410, EC 2.8.3.5). Catalysed by 3-oxoacid CoA-transferase subunit A: scoA (B840_09605); 3-oxoacid CoA-transferase subunit B: scoB (B840_09600).
* Propan-2-ol <=> Acetone. Propan-2-ol + NAD+ <=> Acetone + NADH + H+ (R10703, EC 1.1.1.-). Catalysed by alcohol dehydrogenase: B840_04275.
* Succinate <=> Fumarate. Quinone + Succinate <=> Hydroquinone + Fumarate (R02164, EC 1.3.5.1). Catalysed by succinate dehydrogenase flavoprotein subunit: sdhA (B840_01390); succinate dehydrogenase iron-sulfur subunit: B840_01395; succinate dehydrogenase cytochrome b subunit: B840_01385.
* Pyruvate => Acetyl-CoA. Acetyl-CoA + Formate <=> CoA + Pyruvate (R00212, EC 2.3.1.54). Catalysed by formate C-acetyltransferase: pflB (B840_06135).
* Pyruvate => (S)-2-Acetolactate. (S)-2-Acetolactate + CO2 <=> 2 Pyruvate (R00226, EC 2.2.1.6). Catalysed by acetolactate synthase I/II/III large subunit: ilvB (B840_05320), B840_12280; acetolactate synthase I/III small subunit: ilvH (B840_05325).
* Crotonoyl-CoA <=> (S)-3-Hydroxybutanoyl-CoA. (S)-3-Hydroxybutanoyl-CoA <=> Crotonoyl-CoA + H2O (R03026, EC 4.2.1.150, 4.2.1.17). Catalysed by enoyl-CoA hydratase: echA8 (B840_02560); short-chain-enoyl-CoA hydratase: B840_12210.
* (S)-3-Hydroxybutanoyl-CoA <=> Acetoacetyl-CoA. (S)-3-Hydroxybutanoyl-CoA + NADP+ <=> Acetoacetyl-CoA + NADPH + H+ (R01976, EC 1.1.1.157). Catalysed by 3-hydroxybutyryl-CoA dehydrogenase: B840_12215.
* Succinyl-CoA <=> Succinate. Succinyl-CoA + Acetate <=> Acetyl-CoA + Succinate (R10343, EC 2.8.3.18). Catalysed by succinyl-CoA:acetate CoA-transferase: cat1 (B840_10510).
